A KEGG organism pathway
Organism: Campylobacter lanienae (Prokaryotes > Bacteria > Campylobacterota > Campylobacter)
Derived from the reference map by orthology, which does not show that the pathway is active here.

## Genes
* ctsD (CLAN_1591): transformation system, type II secretion system secretin protein CtsD [K02453]
* ctsF (CLAN_1589): transformation system, type II secretion system membrane protein CtsF [K02455]
* CLAN_0370: putative type II secretion system protein [K02456]
* CLAN_0234: hypothetical protein [K02456]
* ctsE (CLAN_1590): transformation system, type II secretion system ATPase CtsE [K02454; EC 7.4.2.8]
* secD (CLAN_0559): protein-export membrane protein SecD [K03072]
* secF (CLAN_0560): protein-export membrane protein SecF [K03074]
* secE (CLAN_0507): preprotein translocase SecYEG, SecE subunit [K03073]
* secG (CLAN_0133): preprotein translocase SecYEG, SecG subunit [K03075]
* secY (CLAN_1557): preprotein translocase SecYEG, SecY subunit [K03076]
* yajC (CLAN_0558): preprotein translocase subunit YajC [K03210]
* oxaA (CLAN_0396): membrane protein insertase, YidC/Oxa1 family [K03217]
* secA (CLAN_0550): preprotein translocase, SecA subunit [K03070; EC 7.4.2.8]
* ftsY (CLAN_0998): cell division protein FtsY [K03110]
* ffh (CLAN_0403): signal recognition particle protein [K03106; EC 3.6.5.4]
* CLAN_0246: twin arginine translocation system, TatA/E family protein [K03116]
* CLAN_1076: twin arginine translocation system, TatB family protein [K03117]
* tatC (CLAN_1077): twin arginine translocation system, TatC protein [K03118]

The pathway described above: Bacterial secretion system - Campylobacter lanienae
KEGG pathway clx03070
Class: Environmental Information Processing > Membrane transport
